Glycogen biosynthesis in Friedmanniella luteola

Class: Glycan biosynthesis. Proteins placed by automatic annotation (unreviewed entries).

Member: glucose-1-phosphate adenylyltransferase (EC 2.7.7.27). Genes: glgC (SAMN04488543_0871, A0A1H1NI40)
  alpha-D-glucose 1-phosphate + ATP + H(+) = ADP-alpha-D-glucose + diphosphate [RHEA:12120]
Member: maltokinase (EC 2.7.1.175). Genes: SAMN04488543_2358 (A0A1H1V0D5)
  D-maltose + ATP = alpha-maltose 1-phosphate + ADP + H(+) [RHEA:31915]
Other members. Genes: glgB (SAMN04488543_2359, A0A1H1UYS7)
